Riboflavin biosynthesis in Subtercola boreus

Class: Cofactor biosynthesis. Proteins placed by automatic annotation (unreviewed entries).

Sub-pathway: 2-hydroxy-3-oxobutyl phosphate from D-ribulose 5-phosphate
Step 1 of 1: 3,4-dihydroxy-2-butanone-4-phosphate synthase (EC 4.1.99.12); GTP cyclohydrolase II (EC 3.5.4.25). Genes: ribA (B7R54_03445, A0A3E0VEN9)
  D-ribulose 5-phosphate = (2S)-2-hydroxy-3-oxobutyl phosphate + formate + H(+) [RHEA:18457]
  GTP + 4 H2O = 2,5-diamino-6-hydroxy-4-(5-phosphoribosylamino)-pyrimidine + formate + 2 phosphate + 3 H(+) [RHEA:23704]

Sub-pathway: 5-amino-6-(D-ribitylamino)uracil from GTP
Step 2 of 4: diaminohydroxyphosphoribosylaminopyrimidine deaminase (EC 3.5.4.26); 5-amino-6-(5-phosphoribosylamino)uracil reductase (EC 1.1.1.193). Genes: B7R54_03455 (A0A3E0VQD8)
  2,5-diamino-6-hydroxy-4-(5-phosphoribosylamino)-pyrimidine + H2O + H(+) = 5-amino-6-(5-phospho-D-ribosylamino)uracil + NH4(+) [RHEA:21868]
  5-amino-6-(5-phospho-D-ribitylamino)uracil + NADP(+) = 5-amino-6-(5-phospho-D-ribosylamino)uracil + NADPH + H(+) [RHEA:17845]

Sub-pathway: riboflavin from 2-hydroxy-3-oxobutyl phosphate and 5-amino-6-(D-ribitylamino)uracil
Step 1 of 2: 6,7-dimethyl-8-ribityllumazine synthase (EC 2.5.1.78). Genes: ribH (B7R54_03440, A0A3E0VF65)
  (2S)-2-hydroxy-3-oxobutyl phosphate + 5-amino-6-(D-ribitylamino)uracil = 6,7-dimethyl-8-(1-D-ribityl)lumazine + phosphate + 2 H2O + H(+) [RHEA:26152]
